Hypericibacter-adhaerens (paromita98/RECONSTRUCTION-OF-GENOME-SCALE-METABOLIC-MODEL): L-lysine biosynthesis I
Organism: Hypericibacter adhaerens
10 reactions and 10 genes.

1. ATP:L-aspartate 4-phosphotransferase (rxn00337_c0), EC 2.7.2.4
   ATP + L-Aspartate <-> ADP + 4-Phospho-L-aspartate  (cytosol)
   Genes: NZ_CP042582_1_4710278_4709094
   KEGG R00480; MetaNetX MNXR96085

2. L-Aspartate-4-semialdehyde:NADP+ oxidoreductase (phosphorylating) (rxn01643_c0), EC 1.2.1.11
   Phosphate + NADP + L-Aspartate4-semialdehyde <-> H+ + NADPH + 4-Phospho-L-aspartate  (cytosol)
   Genes: NZ_CP042582_1_5254700_5253717
   KEGG R02291; MetaNetX MNXR96039

3. L-Aspartate-4-semialdehyde hydro-lyase (adding pyruvate and cyclizing) (rxn01644_c0), EC 4.3.3.7, 4.2.1.52
   Pyruvate + L-Aspartate4-semialdehyde -> H2O + H+ + (2S,4S)-4-Hydroxy-2,3,4,5-tetrahydrodipicolinate  (cytosol)
   Genes: NZ_CP042582_1_3088920_3088048

4. 2,3,4,5-Tetrahydrodipicolinate:NAD+ oxidoreductase (rxn02928_c0), EC 1.17.1.8, 1.3.1.26
   H+ + NADH + (2S,4S)-4-Hydroxy-2,3,4,5-tetrahydrodipicolinate -> H2O + NAD + tetrahydrodipicolinate  (cytosol)
   Genes: NZ_CP042582_1_5517168_5516377

5. Succinyl-CoA:2,3,4,5-tetrahydropyridine-2,6-dicarboxylate N-succinyltransferase (rxn03031_c0), EC 2.3.1.117
   H2O + Succinyl-CoA + tetrahydrodipicolinate -> CoA + N-Succinyl-L-2-amino-6-oxopimelate  (cytosol)
   Genes: NZ_CP042582_1_575146_574292
   KEGG R04365; MetaNetX MNXR104806

6. N-Succinyl-L-2,6-diaminoheptanedioate:2-oxoglutarate amino-transferase (rxn03087_c0), EC 2.6.1.17
   2-Oxoglutarate + N-Succinyl-L-2,6-diaminopimelate <-> L-Glutamate + N-Succinyl-L-2-amino-6-oxopimelate  (cytosol)
   Genes: NZ_CP042582_1_4076961_4078175 or NZ_CP042582_1_681315_682445
   KEGG R04475; MetaNetX MNXR104301

7. 2,3,4,5-Tetrahydrodipicolinate:NADP+ oxidoreductase (rxn02929_c0), EC 1.17.1.8, 1.3.1.26
   H+ + NADPH + (2S,4S)-4-Hydroxy-2,3,4,5-tetrahydrodipicolinate -> H2O + NADP + tetrahydrodipicolinate  (cytosol)
   Genes: NZ_CP042582_1_5517168_5516377

8. N-Succinyl-LL-2,6-diaminoheptanedioate amidohydrolase (rxn01973_c0), EC 3.5.1.18
   H2O + N-Succinyl-L-2,6-diaminopimelate -> Succinate + LL-2,6-Diaminopimelate  (cytosol)
   Genes: NZ_CP042582_1_574264_573128
   KEGG R02734; MetaNetX MNXR104300

9. LL-2,6-Diaminoheptanedioate 2-epimerase (rxn01974_c0), EC 5.1.1.7
   LL-2,6-Diaminopimelate <-> meso-2,6-Diaminopimelate  (cytosol)
   Genes: NZ_CP042582_1_5276836_5277693
   KEGG R02735; MetaNetX MNXR97143

10. meso-2,6-diaminoheptanedioate carboxy-lyase (L-lysine-forming) (rxn00313_c0), EC 4.1.1.20
   H+ + meso-2,6-Diaminopimelate -> CO2 + L-Lysine  (cytosol)
   Genes: NZ_CP042582_1_4934161_4935363
   KEGG R00451; MetaNetX MNXR97141

Genes: NZ_CP042582_1_4934161_4935363, NZ_CP042582_1_4710278_4709094, NZ_CP042582_1_5254700_5253717, NZ_CP042582_1_3088920_3088048, NZ_CP042582_1_574264_573128, NZ_CP042582_1_5276836_5277693, NZ_CP042582_1_5517168_5516377, NZ_CP042582_1_575146_574292, NZ_CP042582_1_4076961_4078175, NZ_CP042582_1_681315_682445